A KEGG organism pathway
Organism: Erwinia rhapontici (Prokaryotes > Bacteria > Enterobacteria > Erwinia)
Projected from a reference pathway through KEGG orthologs, so not all of it need apply to this organism.

Reactions:
  Propenoyl-CoA <=> 3-Hydroxypropionyl-CoA. 3-Hydroxypropionyl-CoA <=> Propenoyl-CoA + H2O (R03045, EC 4.2.1.17). Catalysed by 3-hydroxyacyl-CoA dehydrogenase / enoyl-CoA hydratase / 3-hydroxybutyryl-CoA epimerase: fadJ (LJN55_16410); 3-hydroxyacyl-CoA dehydrogenase / enoyl-CoA hydratase / 3-hydroxybutyryl-CoA epimerase / enoyl-CoA isomerase: fadB (LJN55_21850).
  (Z)-But-2-ene-1,2,3-tricarboxylate <=> (2S,3R)-3-Hydroxybutane-1,2,3-tricarboxylate. (2S,3R)-3-Hydroxybutane-1,2,3-tricarboxylate <=> (Z)-But-2-ene-1,2,3-tricarboxylate + H2O (R04425, EC 4.2.1.99). Catalysed by aconitate hydratase 2 / 2-methylisocitrate dehydratase: acnB (LJN55_19140); aconitate hydratase A / 2-methylisocitrate dehydratase: acnA (LJN55_12640).
  (2S,3R)-3-Hydroxybutane-1,2,3-tricarboxylate <=> Succinate. (2S,3R)-3-Hydroxybutane-1,2,3-tricarboxylate <=> Pyruvate + Succinate (R00409, EC 4.1.3.30). Catalysed by isocitrate/methylisocitrate lyase: aceA (LJN55_21610).
  Propanoyl-CoA <=> Propionyladenylate. Propionyladenylate + CoA <=> AMP + Propanoyl-CoA (R00926, EC 6.2.1.1). Catalysed by acetyl-CoA synthetase: acs (LJN55_21240).
  Propionyladenylate <=> Propanoate. ATP + Propanoate <=> Diphosphate + Propionyladenylate (R01354, EC 6.2.1.1). Catalysed by acetyl-CoA synthetase: acs.
  Propanoyl phosphate <=> Propanoyl-CoA. Propanoyl-CoA + Orthophosphate <=> Propanoyl phosphate + CoA (R00921, EC 2.3.1.8). Catalysed by phosphate acetyltransferase: pta (LJN55_16025).
  2-Oxobutanoate <=> Propanoyl-CoA. 2-Oxobutanoate + CoA <=> Propanoyl-CoA + Formate (R06987, EC 2.3.1.54). Catalysed by formate C-acetyltransferase: pflB (LJN55_07470).
  Enzyme N6-(dihydrolipoyl)lysine => Enzyme N6-(lipoyl)lysine. Enzyme N6-(dihydrolipoyl)lysine + NAD+ <=> Enzyme N6-(lipoyl)lysine + NADH + H+ (R07618, EC 1.8.1.4). Catalysed by dihydrolipoyl dehydrogenase: lpdA (LJN55_19205).
  Propanoate <=> Propanoyl phosphate. ATP + Propanoate <=> ADP + Propanoyl phosphate (R01353, EC 2.7.2.1). Catalysed by acetate kinase: ackA (LJN55_16020).
  beta-Alanine <=> 3-Oxopropanoate. beta-Alanine + 2-Oxoglutarate <=> 3-Oxopropanoate + L-Glutamate (R00908, EC 2.6.1.19). Catalysed by 4-aminobutyrate aminotransferase / (S)-3-amino-2-methylpropionate transaminase / 5-aminovalerate transaminase: gabT (LJN55_09585).
  Acetyl-CoA => Malonyl-CoA. ATP + Acetyl-CoA + HCO3- <=> ADP + Orthophosphate + Malonyl-CoA (R00742, EC 6.4.1.2). Catalysed by acetyl-CoA carboxylase, biotin carboxylase subunit: accC (LJN55_02325); acetyl-CoA carboxylase carboxyl transferase subunit alpha: accA (LJN55_18780); acetyl-CoA carboxylase carboxyl transferase subunit beta: accD (LJN55_16130); acetyl-CoA carboxylase biotin carboxyl carrier protein: accB (LJN55_02330).
  Succinate <=> Succinyl-CoA. ATP + Succinate + CoA <=> ADP + Orthophosphate + Succinyl-CoA (R00405, EC 6.2.1.5). Catalysed by succinyl-CoA synthetase alpha subunit: sucD (LJN55_06410); succinyl-CoA synthetase beta subunit: sucC (LJN55_06405).
  Methylglyoxal => Hydroxyacetone. Methylglyoxal + NADPH + H+ <=> Hydroxyacetone + NADP+ (R02528, EC 1.1.1.-). Catalysed by NADP-dependent alcohol dehydrogenase: yqhD (LJN55_03320).

This pathway is Propanoate metabolism - Erwinia rhapontici.
KEGG pathway erp00640
Class: Metabolism > Carbohydrate metabolism
